KDO(2)-lipid A biosynthesis in Parahoeflea olei

Class: Glycolipid biosynthesis. Proteins placed by automatic annotation (unreviewed entries).

Other members. Genes: acpP (AWJ14_15135, A0A1C1YR69), AWJ14_02100 (A0A1C1YWR6)
